GnRH signaling pathway - Mycteria americana (wood stork)
KEGG pathway mame04912
Organism: Mycteria americana (wood stork) (Eukaryotes > Animals > Birds > other Neoaves)
Genes are placed on KEGG's reference pathway by orthology. The organism may not use every step.
Only part of this genome's gene assignments is listed here.
Class: Organismal Systems > Endocrine system

Gonadotropin-releasing hormone (GnRH) secretion from the hypothalamus acts upon its receptor in the anterior pituitary to regulate the production and release of the gonadotropins, LH and FSH. The GnRHR is coupled to Gq/11 proteins to activate phospholipase C which transmits its signal to diacylglycerol (DAG) and inositol 1,4,5-trisphosphate (IP3). DAG activates the intracellular protein kinase C (PKC) pathway and IP3 stimulates release of intracellular calcium. In addition to the classical Gq/11, coupling of Gs is occasionally observed in a cell-specific fashion. Signaling downstream of protein kinase C (PKC) leads to transactivation of the epidermal growth factor (EGF) receptor and activation of mitogen-activated protein kinases (MAPKs), including extracellular-signal-regulated kinase (ERK), Jun N-terminal kinase (JNK) and p38 MAPK. Active MAPKs translocate to the nucleus, resulting in activation of transcription factors and rapid induction of early genes.

## Interactions and regulation (reference wiring, genes placed by orthology)
  GNRH1 activates 142411028 [GNRHR]/142411972 [GNRHR]/142420588 [GNRHR].
  142411028 [GNRHR]/142411972 [GNRHR]/142420588 [GNRHR] activates GNAS and GNAQ/GNA11/142402970 [GNAQ].
  GNAS activates ADCY1 group (ADCY1, ADCY2, ADCY3, ADCY5, ADCY6, ADCY7, ADCY8, ADCY9).
  ADCY1 group is linked to PRKACB/142421281 [PKA] via 3',5'-Cyclic AMP.
  PRKACB/142421281 [PKA] activates ATF4 by phosphorylation.
  GNAQ/GNA11/142402970 [GNAQ] activates PLCB4 group (PLCB4, PLCB1, PLCB2, 142403418 [PLCB]).
  PLCB4 group is linked to ITPR1/ITPR2 via D-myo-Inositol 1,4,5-trisphosphate.
  PLCB4 group is linked to PRKCA/PRKCB/PRKCD via Diacylglycerol.
  ITPR1/ITPR2 is linked to CALM3 group (CALM3, CALM2, CALM1, CALML4, 142404543 [CALM]) via Calcium cation.
  CALM3 group activates CAMK2D group (CAMK2D, CAMK2G, CAMK2A, CAMK2B).
  PRKCA/PRKCB/PRKCD acts indirectly on MAP3K2 group (MAP3K2, MAP3K3, MAP3K4, 142405246 [MAP3K3]), MAPK7, PLA2G4F/142409868 [PLA2G4], PLD1, SRC, PTK2B and MMP14.
  PRKCA/PRKCB/PRKCD activates RAF1 by phosphorylation.
  MAP3K2 group activates MAP2K3/MAP2K6 by phosphorylation.
  MAP2K3/MAP2K6 activates MAPK11 group (MAPK11, MAPK12, MAPK14, MAPK13) by phosphorylation.
  MMP14 binds MMP2.
  MMP2 activates HBEGF.
  HBEGF activates EGFR.
  EGFR activates GRB2.
  GRB2 activates SOS1/SOS2.
  SOS1/SOS2 activates HRAS/KRAS/NRAS.
  HRAS/KRAS/NRAS activates RAF1.
  RAF1 activates MAP2K1/MAP2K2 by phosphorylation.
  MAP2K1/MAP2K2 activates MAPK1 by phosphorylation.
  SRC acts indirectly on CDC42.
  SRC activates EGFR by phosphorylation.
  SRC indirectly activates HRAS/KRAS/NRAS.
  MAP2K4/MAP2K7 activates MAPK10/MAPK8/MAPK9 by phosphorylation.
  MAPK10/MAPK8/MAPK9 activates JUN by phosphorylation.

## Genes
  PLD1 (142412152): phospholipase D1/2 [K01115; EC 3.1.4.4]
  MMP2 (142413908): matrix metalloproteinase-2 (gelatinase A) [K01398; EC 3.4.24.24]
  CALM3 (142403800): calmodulin [K02183]
  142404543: calmodulin [K02183]
  CALM2 (142407123): calmodulin [K02183]
  CALM1 (142410600): calmodulin [K02183]
  CALML4 (142411031): calmodulin [K02183]
  PRKCA (142417669): classical protein kinase C alpha type [K02677; EC 2.7.11.13]
  HRAS (142410242): GTPase HRas [K02833]
  SOS1 (142407342): son of sevenless [K03099]
  SOS2 (142410811): son of sevenless [K03099]
  142411028: gonadotropin-releasing hormone II receptor-like [K04280]
  142411972: gonadotropin-releasing hormone II receptor-like [K04280]
  142420588: gonadotropin-releasing hormone II receptor-like [K04280]
  PRKACB (142412749): protein kinase A [K04345; EC 2.7.11.11]
  142421281: protein kinase A [K04345; EC 2.7.11.11]
  EGFR (142405753): epidermal growth factor receptor [K04361; EC 2.7.10.1]
  GRB2 (142417806): growth factor receptor-bound protein 2 [K04364]
  RAF1 (142415379): RAF proto-oncogene serine/threonine-protein kinase [K04366; EC 2.7.11.1]
  MAP2K1 (142411840): mitogen-activated protein kinase kinase 1 [K04368; EC 2.7.12.2]
  MAP2K2 (142420320): mitogen-activated protein kinase kinase 2 [K04369; EC 2.7.12.2]
  MAPK1 (142416599): mitogen-activated protein kinase 1/3 [K04371; EC 2.7.11.24]
  ATF4 (142409152): cyclic AMP-dependent transcription factor ATF-4 [K04374]
  CDC42 (142418592): cell division control protein 42 [K04393]
  MAP3K2 (142414649): mitogen-activated protein kinase kinase kinase 2 [K04420; EC 2.7.11.25]
  142405246: mitogen-activated protein kinase kinase kinase 3 [K04421; EC 2.7.11.25]
  MAP3K3 (142419568): mitogen-activated protein kinase kinase kinase 3 [K04421; EC 2.7.11.25]
  MAP3K4 (142408501): mitogen-activated protein kinase kinase kinase 4 [K04428; EC 2.7.11.25]
  MAP2K4 (142417864): mitogen-activated protein kinase kinase 4 [K04430; EC 2.7.12.2]
  MAP2K7 (142421277): mitogen-activated protein kinase kinase 7 [K04431; EC 2.7.12.2]
  MAP2K3 (142415890): mitogen-activated protein kinase kinase 3 [K04432; EC 2.7.12.2]
  MAP2K6 (142417674): mitogen-activated protein kinase kinase 6 [K04433; EC 2.7.12.2]
  MAPK10 (142409393): mitogen-activated protein kinase 8/9/10 (c-Jun N-terminal kinase) [K04440; EC 2.7.11.24]
  MAPK8 (142411283): mitogen-activated protein kinase 8/9/10 (c-Jun N-terminal kinase) [K04440; EC 2.7.11.24]
  MAPK9 (142413331): mitogen-activated protein kinase 8/9/10 (c-Jun N-terminal kinase) [K04440; EC 2.7.11.24]
  MAPK11 (142405458): p38 MAP kinase [K04441; EC 2.7.11.24]
  MAPK12 (142405465): p38 MAP kinase [K04441; EC 2.7.11.24]
  MAPK14 (142418988): p38 MAP kinase [K04441; EC 2.7.11.24]
  MAPK13 (142418990): p38 MAP kinase [K04441; EC 2.7.11.24]
  JUN (142412921): transcription factor AP-1 [K04448]
  MAPK7 (142404200): mitogen-activated protein kinase 7 [K04464; EC 2.7.11.24]
  CAMK2D (142409542): calcium/calmodulin-dependent protein kinase (CaM kinase) II [K04515; EC 2.7.11.17]
  CAMK2G (142411334): calcium/calmodulin-dependent protein kinase (CaM kinase) II [K04515; EC 2.7.11.17]
  CAMK2A (142413363): calcium/calmodulin-dependent protein kinase (CaM kinase) II [K04515; EC 2.7.11.17]
  CAMK2B (142420157): calcium/calmodulin-dependent protein kinase (CaM kinase) II [K04515; EC 2.7.11.17]
  GNAS (142416776): guanine nucleotide-binding protein G(s) subunit alpha [K04632]
  142402970: guanine nucleotide-binding protein G(q) subunit alpha [K04634]
  GNAQ (142421641): guanine nucleotide-binding protein G(q) subunit alpha [K04634]
  GNA11 (142420207): guanine nucleotide-binding protein subunit alpha-11 [K04635]
  CACNA1C (142411148): voltage-dependent calcium channel L type alpha-1C [K04850]
  CACNA1D (142415714): voltage-dependent calcium channel L type alpha-1D [K04851]
  CACNA1F (142403240): voltage-dependent calcium channel L type alpha-1F [K04853]
  CACNA1S (142419107): voltage-dependent calcium channel L type alpha-1S [K04857]
  ITPR1 (142415373): inositol 1,4,5-triphosphate receptor type 1 [K04958]
  ITPR2 (142412099): inositol 1,4,5-triphosphate receptor type 2 [K04959]
  GNRH1 (142420050): gonadotropin-releasing hormone [K05252]
  SRC (142417090): tyrosine-protein kinase Src [K05704; EC 2.7.10.2]
  142403418: phosphatidylinositol phospholipase C, beta [K05858; EC 3.1.4.11]
  PLCB4 (142407425): phosphatidylinositol phospholipase C, beta [K05858; EC 3.1.4.11]
  PLCB1 (142407426): phosphatidylinositol phospholipase C, beta [K05858; EC 3.1.4.11]
  PLCB2 (142409966): phosphatidylinositol phospholipase C, beta [K05858; EC 3.1.4.11]
  PTK2B (142407911): focal adhesion kinase 2 [K05871; EC 2.7.10.2]
  PRKCD (142415474): novel protein kinase C delta type [K06068; EC 2.7.11.13]
  MMP14 (142404225): matrix metalloproteinase-14 (membrane-inserted) [K07763; EC 3.4.24.80]
  KRAS (142412041): GTPase KRas [K07827]
  NRAS (142419101): GTPase NRas [K07828]
  ADCY1 (142405736): adenylate cyclase 1 [K08041; EC 4.6.1.1]
  ADCY2 (142405904): adenylate cyclase 2 [K08042; EC 4.6.1.1]
  ADCY3 (142407916): adenylate cyclase 3 [K08043; EC 4.6.1.1]
  ADCY5 (142414635): adenylate cyclase 5 [K08045; EC 4.6.1.1]
  ADCY6 (142421142): adenylate cyclase 6 [K08046; EC 4.6.1.1]
  ADCY7 (142413926): adenylate cyclase 7 [K08047; EC 4.6.1.1]
  ADCY8 (142406414): adenylate cyclase 8 [K08048; EC 4.6.1.1]
  ADCY9 (142416016): adenylate cyclase 9 [K08049; EC 4.6.1.1]
  CGA (142407676): glycoprotein hormones alpha chain [K08522]
  HBEGF (142413754): heparin-binding EGF-like growth factor [K08523]
  PLA2G4F (142409733): cytosolic phospholipase A2 zeta [K16342; EC 3.1.1.4]
  142409868: cytosolic phospholipase A2 epsilon-like [K16342; EC 3.1.1.4]
  PRKCB (142415993): classical protein kinase C beta type [K19662; EC 2.7.11.13]
